TCA cycle in Altererythrobacter epoxidivorans CGMCC 1.7731

Genome GCF_001281485.1 (Alphaproteobacteria); 12 of 16 orthologous groups present.

- GltA, Citrate synthase (COG0372; EC 2.3.3.16): AMC99_RS06010 (WP_061924126.1, 428 aa)
- AcnA, Aconitase A (COG1048; EC 4.2.1.3): AMC99_RS01335 (WP_061921807.1, 891 aa)
- Icd, Isocitrate dehydrogenase (COG0538; EC 1.1.1.42): AMC99_RS07125 (WP_061924712.1, 407 aa)
- LeuB, Isocitrate dehydrogenase (COG0473; EC 1.1.1.42): AMC99_RS07735 (WP_061925022.1, 356 aa)
- SucA, 2-oxoglutarate dehydrogenase complex, dehydrogenase (E1) component (COG0567; EC 1.2.4.2): AMC99_RS07355 (WP_061924821.1, 948 aa)
- SucD, Succinyl-CoA synthetase, alpha subunit (COG0074; EC 6.2.1.5): AMC99_RS07350 (WP_061924818.1, 296 aa)
- SucC, Succinyl-CoA synthetase, beta subunit (COG0045; EC 6.2.1.5): AMC99_RS12880 (WP_061927132.1, 399 aa)
- SdhA, Succinate dehydrogenase, flavoprotein subunit (COG1053; EC 1.3.5.1): AMC99_RS06595 (WP_061924426.1, 607 aa)
- SdhB/FrdB, Succinate dehydrogenase, Fe-S protein subunit (COG0479; EC 1.3.5.1): AMC99_RS06260 (WP_061924266.1, 260 aa)
- TtdA, Fumarate hydratase class I, N-terminal domain (COG1951; EC 4.2.1.2): AMC99_RS12300 (WP_061926951.1, 506 aa)
- FumA, Fumarate hydratase class I, C-terminal domain (COG1838; EC 4.2.1.2): AMC99_RS12300 (WP_061926951.1, 506 aa)
- Mdh, Malate dehydrogenase (COG0039; EC 1.1.1.37): AMC99_RS07345 (WP_061924815.1, 320 aa)
Not found in this genome: AcnB (COG1049), IcdM (COG2838), FumC (COG0114), AllD (COG2055)
